AGORA2 Megasphaera paucivorans DSM 16981: Pentose and glucuronate interconversions
Organism: Megasphaera paucivorans DSM 16981
6 reactions and 5 genes.
Reactions are grouped by the subsystem they have in other AGORA2 strains.

reaction | equation | compartment | EC | gene rule | PMID
arabinose-5-phosphate isomerase | D-ribulose 5-phosphate(2-) ⇌ D-Arabinose 5-phosphate | cytoplasm | 5.3.1.13 | BLR11_RS04720 | -
glucuronate isomerase (D-glucuronate) | D-glucuronate ⇌ D-Fructuronate | cytoplasm | 5.3.1.12 | BLR11_RS03285 | -
glucuronate isomerase (D-galacturonate) | D-Galacturonate ⇌ D-Tagaturonate | cytoplasm | 5.3.1.12 | BLR11_RS03285 | -
tagaturonate reductase | D-Altronate + NAD+ ⇌ H+ + NADH + D-Tagaturonate | cytoplasm | 1.1.1.58 | BLR11_RS03280 | -
D-mannonate hydrolyase | D-Mannonate → 2-Dehydro-3-deoxy-D-gluconate + H2O | cytoplasm | 4.2.1.8 | BLR11_RS03235 | -
2-dehydro-3-deoxygluconokinase | 2-Dehydro-3-deoxy-D-gluconate + ATP → 2-Dehydro-3-deoxy-D-gluconate 6-phosphate + ADP + H+ | cytoplasm | 2.7.1.178, 2.7.1.45 | BLR11_RS09900 | -

Genes: BLR11_RS04720, BLR11_RS09900, BLR11_RS03285, BLR11_RS03235, BLR11_RS03280